Organism: Terracoccus luteus. Proteins placed by automatic annotation (unreviewed entries).

Sub-pathway: NH(3) and pyruvate from L-alanine
Step 1 of 1: alanine dehydrogenase (EC 1.4.1.1). Genes: DFJ68_1379 (A0A495XZ00)
  L-alanine + NAD(+) + H2O = pyruvate + NH4(+) + NADH + H(+) [RHEA:18405]

Pathway: L-alanine degradation via dehydrogenase pathway (amino-acid degradation) in Terracoccus luteus.
